AMP biosynthesis via de novo pathway in Legionella drancourtii LLAP12

Class: Purine metabolism. Proteins placed by automatic annotation (unreviewed entries).

Sub-pathway: AMP from IMP
Step 1 of 2: adenylosuccinate synthase (EC 6.3.4.4). Genes: purA (LDG_8584, G9ETF2)
  IMP + L-aspartate + GTP = N(6)-(1,2-dicarboxyethyl)-AMP + GDP + phosphate + 2 H(+) [RHEA:15753]
Step 2 of 2: adenylosuccinate lyase (EC 4.3.2.2). Genes: LDG_5292 (G9EJD2)
  (2S)-2-[5-amino-1-(5-phospho-beta-D-ribosyl)imidazole-4-carboxamido]succinate = 5-amino-1-(5-phospho-beta-D-ribosyl)imidazole-4-carboxamide + fumarate [RHEA:23920]
  N(6)-(1,2-dicarboxyethyl)-AMP = fumarate + AMP [RHEA:16853]
